Organism: Methylocystis hirsuta. Proteins placed by automatic annotation (unreviewed entries).

Member: anhydro-N-acetylmuramic acid kinase (EC 2.7.1.170). Genes: anmK (D1O30_11670, A0A3M9XPI1)
  1,6-anhydro-N-acetyl-beta-muramate + ATP + H2O = N-acetyl-D-muramate 6-phosphate + ADP + H(+) [RHEA:24952]

Pathway: peptidoglycan recycling (cell wall biogenesis) in Methylocystis hirsuta.
